# Benzoate degradation - Metapseudomonas otitidis
KEGG pathway poj00362
Organism: Metapseudomonas otitidis (Prokaryotes > Bacteria > other Gammaproteobacteria > Metapseudomonas)
Genes are placed on KEGG's reference pathway by orthology. The organism may not use every step.
Class: Metabolism > Xenobiotics biodegradation and metabolism

[Catechol ortho-cleavage, catechol => 3-oxoadipate (module M00568, complete in this genome)]
1. Catechol => cis,cis-Muconate. Catechol + Oxygen <=> cis,cis-Muconate (R00817, EC 1.13.11.1). Catalysed by catechol 1,2-dioxygenase: catA (PtoMrB4_26570).
2. cis,cis-Muconate <=> (S)-5-Oxo-2,5-dihydrofuran-2-acetate (R06989, EC 5.5.1.1). Catalysed by muconate cycloisomerase: catB (PtoMrB4_26550).
3. (S)-5-Oxo-2,5-dihydrofuran-2-acetate <=> 2-Oxo-2,3-dihydrofuran-5-acetate (R06990, EC 5.3.3.4). Catalysed by muconolactone D-isomerase: catC (PtoMrB4_26560).
4. 2-Oxo-2,3-dihydrofuran-5-acetate => 3-Oxoadipate. 2-Oxo-2,3-dihydrofuran-5-acetate + H2O <=> 3-Oxoadipate (R02991, EC 3.1.1.24). Catalysed by 3-oxoadipate enol-lactonase: PtoMrB4_15120, PtoMrB4_30800.

[Further reactions]
2-Hydroxy-2,4-pentadienoate => 4-Hydroxy-2-oxopentanoate. 2-Hydroxy-2,4-pentadienoate + H2O <=> 4-Hydroxy-2-oxopentanoate (R02601, EC 4.2.1.80). Catalysed by 2-keto-4-pentenoate hydratase: PtoMrB4_20990.
3-Oxoadipyl-CoA => Succinyl-CoA + Acetyl-CoA. Succinyl-CoA + Acetyl-CoA <=> CoA + 3-Oxoadipyl-CoA (R00829, EC 2.3.1.16, 2.3.1.174). Catalysed by acetyl-CoA acyltransferase: fadA (PtoMrB4_17270), PtoMrB4_40880; 3-oxoadipyl-CoA thiolase: PtoMrB4_25150, pcaF (PtoMrB4_30820).
3,4-Dihydroxybenzoate => 3-Carboxy-cis,cis-muconate. 3,4-Dihydroxybenzoate + Oxygen <=> 3-Carboxy-cis,cis-muconate (R01631, EC 1.13.11.3). Catalysed by protocatechuate 3,4-dioxygenase, alpha subunit: pcaG (PtoMrB4_31490); protocatechuate 3,4-dioxygenase, beta subunit: PtoMrB4_31500.
3-Carboxy-cis,cis-muconate => 2-Carboxy-2,5-dihydro-5-oxofuran-2-acetate. 2-Carboxy-2,5-dihydro-5-oxofuran-2-acetate <=> 3-Carboxy-cis,cis-muconate (R03307, EC 5.5.1.2). Catalysed by 3-carboxy-cis,cis-muconate cycloisomerase: pcaB (PtoMrB4_30810).
2-Carboxy-2,5-dihydro-5-oxofuran-2-acetate <=> 2-Oxo-2,3-dihydrofuran-5-acetate. 2-Carboxy-2,5-dihydro-5-oxofuran-2-acetate <=> 2-Oxo-2,3-dihydrofuran-5-acetate + CO2 (R03470, EC 4.1.1.44). Catalysed by 4-carboxymuconolactone decarboxylase: PtoMrB4_47680, PtoMrB4_11720, pcaC (PtoMrB4_20580), PtoMrB4_30790.
4-Hydroxybenzoate <=> 3,4-Dihydroxybenzoate. 4-Hydroxybenzoate + Oxygen + NADPH + H+ <=> 3,4-Dihydroxybenzoate + NADP+ + H2O (R01298, EC 1.14.13.2). Catalysed by p-hydroxybenzoate 3-monooxygenase: pobA (PtoMrB4_21050).
4-Hydroxybenzoyl-CoA => 4-Hydroxybenzoate. 4-Hydroxybenzoyl-CoA + H2O <=> 4-Hydroxybenzoate + CoA (R01301, EC 3.1.2.23). Catalysed by 4-hydroxybenzoyl-CoA thioesterase: PtoMrB4_42540.
3-Hydroxypimeloyl-CoA => 3-Oxopimeloyl-CoA. 3-Hydroxypimeloyl-CoA + NAD+ <=> 3-Oxopimeloyl-CoA + NADH + H+ (R05305, EC 1.1.1.35). Catalysed by 3-hydroxyacyl-CoA dehydrogenase / enoyl-CoA hydratase / 3-hydroxybutyryl-CoA epimerase: PtoMrB4_20700; 3-hydroxyacyl-CoA dehydrogenase / enoyl-CoA hydratase / 3-hydroxybutyryl-CoA epimerase / enoyl-CoA isomerase: fadB (PtoMrB4_17260).
3-Oxopimeloyl-CoA => Glutaryl-CoA. 3-Oxopimeloyl-CoA + CoA <=> Glutaryl-CoA + Acetyl-CoA (R05586, EC 2.3.1.16). Catalysed by acetyl-CoA acyltransferase: fadA, PtoMrB4_40880.
Glutaryl-CoA => Crotonoyl-CoA. Glutaryl-CoA + Electron-transferring flavoprotein <=> Crotonoyl-CoA + Reduced electron-transferring flavoprotein + CO2 (R02488, EC 1.3.8.6). Catalysed by glutaryl-CoA dehydrogenase: gcdH (PtoMrB4_54620).
Crotonoyl-CoA => (S)-3-Hydroxybutanoyl-CoA. (S)-3-Hydroxybutanoyl-CoA <=> Crotonoyl-CoA + H2O (R03026, EC 4.2.1.17). Catalysed by enoyl-CoA hydratase: paaF (PtoMrB4_25190), PtoMrB4_44000; 3-hydroxyacyl-CoA dehydrogenase / enoyl-CoA hydratase / 3-hydroxybutyryl-CoA epimerase: PtoMrB4_20700; 3-hydroxyacyl-CoA dehydrogenase / enoyl-CoA hydratase / 3-hydroxybutyryl-CoA epimerase / enoyl-CoA isomerase: fadB.
(S)-3-Hydroxybutanoyl-CoA => Acetoacetyl-CoA. (S)-3-Hydroxybutanoyl-CoA + NADP+ <=> Acetoacetyl-CoA + NADPH + H+ (R01976, EC 1.1.1.157). Catalysed by 3-hydroxybutyryl-CoA dehydrogenase: PtoMrB4_25170, PtoMrB4_43990.
Acetoacetyl-CoA => Acetyl-CoA. 2 Acetyl-CoA <=> CoA + Acetoacetyl-CoA (R00238, EC 2.3.1.16, 2.3.1.9). Catalysed by acetyl-CoA C-acetyltransferase: PtoMrB4_47140, atoB_2 (PtoMrB4_48460), PtoMrB4_07270, PtoMrB4_20690, atoB_1 (PtoMrB4_21840), PtoMrB4_27210, PtoMrB4_29600; acetyl-CoA acyltransferase: fadA, PtoMrB4_40880.

[Compounds on the reference map, across all species]
Pyruvate; Acetyl-CoA; Oxaloacetate; Acetaldehyde; Catechol; Succinyl-CoA; Phenol; 4-Hydroxybenzoate; Benzoate; 2,3-Dihydroxybenzoate; 3,4-Dihydroxybenzoate; Acetoacetyl-CoA; Benzoyl-CoA; Glutaryl-CoA; Hydroquinone; 3-Hydroxybenzoate; 2-Hydroxy-2,4-pentadienoate; 2,5-Dihydroxybenzoate; 2-Hydroxymuconate semialdehyde; 3-Oxoadipate; Crotonoyl-CoA; Pimeloyl-CoA; (S)-3-Hydroxybutanoyl-CoA; 3-Carboxy-cis,cis-muconate; 2-Carboxy-2,5-dihydro-5-oxofuran-2-acetate; Benzene; Resorcinol; 2-Maleylacetate; 3-Oxoadipyl-CoA; Glutaconyl-1-CoA; cis,cis-Muconate; 2-Hydroxymuconate; 4-Methoxybenzoate; Benzene-1,2,4-triol; 4-Hydroxybenzoyl-CoA; gamma-Oxalocrotonate; 2-Oxo-2,3-dihydrofuran-5-acetate; 4-Hydroxy-2-oxopentanoate; 2-Pyrone-4,6-dicarboxylate; 3-Hydroxy-cis,cis-muconate; cis-1,2-Dihydrobenzene-1,2-diol; 4-Carboxy-4-hydroxy-2-oxoadipate; (1E,3E)-4-Hydroxybuta-1,3-diene-1,2,4-tricarboxylate; (1E)-4-Oxobut-1-ene-1,2,4-tricarboxylate; 3-Carboxy-2-hydroxymuconate semialdehyde; 4-Carboxy-2-hydroxymuconate semialdehyde; 3-Carboxy-2,5-dihydro-5-oxofuran-2-acetate; 2-Hydroxy-2-hydropyrone-4,6-dicarboxylate; Parapyruvate; 4-Methylene-2-oxoglutarate; (1R,6S)-1,6-Dihydroxycyclohexa-2,4-diene-1-carboxylate; Cyclohexa-1,5-diene-1-carbonyl-CoA; 2-Aminobenzenesulfonate; 3-Sulfocatechol; 3-Hydroxypimeloyl-CoA; 3-Oxopimeloyl-CoA; 6-Carboxyhex-2-enoyl-CoA; 6-Hydroxycyclohex-1-ene-1-carbonyl-CoA; Cyclohexa-2,5-diene-1-carbonyl-CoA; Cyclohexa-1,4-diene-1-carbonyl-CoA; Cyclohex-1-ene-1-carbonyl-CoA; 2-Hydroxycyclohexane-1-carbonyl-CoA; 2-Oxocyclohexane-1-carbonyl-CoA; 6-Oxocyclohex-1-ene-1-carbonyl-CoA; Cyclohexane-1-carboxylate; Cyclohexane-1-carbonyl-CoA; 5-Carboxy-2-pentenoyl-CoA; (S)-5-Oxo-2,5-dihydrofuran-2-acetate; 3,4-Didehydroadipyl-CoA; 3,4-Didehydroadipyl-CoA semialdehyde; 2,3-Epoxy-2,3-dihydrobenzoyl-CoA; 2,6-Dihydroxybenzoate

[Modules complete in this genome]
Catechol ortho-cleavage, catechol => 3-oxoadipate (M00568)

[Related pathways]
Glycolysis / Gluconeogenesis; Citrate cycle (TCA cycle); Tyrosine metabolism; Phenylalanine metabolism; Chlorocyclohexane and chlorobenzene degradation; Aminobenzoate degradation; Folate biosynthesis
